Phytohormone action > brassinosteroid > perception and signal transduction > receptor complex
Tripterygium wilfordii, MapMan bin assignment (PLAZA 5.0)

Identifier: 11.3.2.1
Parent bin: Phytohormone action > brassinosteroid > perception and signal transduction
Child terms with annotated genes: Phytohormone action > brassinosteroid > perception and signal transduction > receptor complex > receptor protein kinase (BRI/BRL) (4); Phytohormone action > brassinosteroid > perception and signal transduction > receptor complex > co-receptor protein kinase (BAK/SERK) (9); Phytohormone action > brassinosteroid > perception and signal transduction > receptor complex > receptor kinase inhibitor (BKI) (2); Phytohormone action > brassinosteroid > perception and signal transduction > receptor complex > signalling protein kinase (BSK) (12)

Phytohormone action > brassinosteroid > perception and signal transduction > receptor complex > receptor protein kinase (BRI/BRL) (4):
- TWI38G0796
- TWI39G1093
- TWI74G1637
- TWI79G0146

Phytohormone action > brassinosteroid > perception and signal transduction > receptor complex > co-receptor protein kinase (BAK/SERK) (9):
- TWI14G0043
- TWI14G0665
- TWI14G1034
- TWI14G1299
- TWI23G0457
- TWI23G1250
- TWI32G0784
- TWI59G1040
- TWI60G1437

Phytohormone action > brassinosteroid > perception and signal transduction > receptor complex > receptor kinase inhibitor (BKI) (2):
- TWI36G0121
- TWI36G0477

Phytohormone action > brassinosteroid > perception and signal transduction > receptor complex > signalling protein kinase (BSK) (12):
TWI12G1385, TWI14G0660, TWI14G1337, TWI15G0976, TWI31G0031, TWI53G0776, TWI56G0870, TWI59G0569, TWI75G0582, TWI77G0709, TWI79G0028, TWI81G0498
